Clusters of the STRING functional association network
Organism: Pseudoalteromonas prydzensis
Each line gives the genes, then the name.

GCA_001661495_02917, GCA_001661495_02918, GCA_001661495_02919, GCA_001661495_02920, GCA_001661495_02921 -> Mixed, incl. Sodium Bile acid symporter family, and Oxidoreductase activity, acting on paired donors, with incorporation or reduction of molecular oxygen, NAD(P)H as one donor, and incorporation of one atom of oxygen
GCA_001661495_00160, GCA_001661495_00318, GCA_001661495_00319, GCA_001661495_01042, GCA_001661495_01072, GCA_001661495_01121, GCA_001661495_01327, GCA_001661495_01417, GCA_001661495_01580, GCA_001661495_01789, GCA_001661495_01871, GCA_001661495_02001, GCA_001661495_02059, GCA_001661495_02858, GCA_001661495_04072, GCA_001661495_04132, GCA_001661495_04133 -> tRNA aminoacylation, and Glutathione S-transferase, N-terminal domain
GCA_001661495_01621, GCA_001661495_01622, GCA_001661495_01623, GCA_001661495_02443, GCA_001661495_02445 -> Mixed, incl. Uncharacterised MFS-type transporter YbfB, and Penicillin amidase
GCA_001661495_00160, GCA_001661495_00318, GCA_001661495_00319, GCA_001661495_01042, GCA_001661495_01072, GCA_001661495_01121, GCA_001661495_01327, GCA_001661495_01417, GCA_001661495_01789, GCA_001661495_01871 -> tRNA aminoacylation, and Glutathione S-transferase, C-terminal domain
GCA_001661495_00008, GCA_001661495_00700, GCA_001661495_00985, GCA_001661495_00986, GCA_001661495_01546, GCA_001661495_01596, GCA_001661495_01598, GCA_001661495_01600, GCA_001661495_03134, GCA_001661495_03135, GCA_001661495_03136, GCA_001661495_03137, GCA_001661495_03138, GCA_001661495_03139, GCA_001661495_03140, GCA_001661495_04281, GCA_001661495_04313, GCA_001661495_04314, GCA_001661495_04416, GCA_001661495_04418, GCA_001661495_04419, GCA_001661495_04420 -> Mostly uncharacterized, incl. ArsC family, and Cation efflux family
GCA_001661495_00008, GCA_001661495_01596, GCA_001661495_01598, GCA_001661495_01600, GCA_001661495_03134, GCA_001661495_03135, GCA_001661495_03136, GCA_001661495_03137, GCA_001661495_03138, GCA_001661495_03139, GCA_001661495_03140, GCA_001661495_04313, GCA_001661495_04314 -> Mixed, incl. ArsC family, and Sulfurtransferase TusA
GCA_001661495_03134, GCA_001661495_03135, GCA_001661495_03136, GCA_001661495_03137, GCA_001661495_03139, GCA_001661495_03140 -> Mixed, incl. Sulfurtransferase TusA, and AI-2E family transporter
GCA_001661495_01596, GCA_001661495_01598, GCA_001661495_01600, GCA_001661495_04313, GCA_001661495_04314 -> Mixed, incl. ArsC family, and Aspartate kinase activity
GCA_001661495_04281, GCA_001661495_04416, GCA_001661495_04418, GCA_001661495_04419, GCA_001661495_04420 -> Protein tyrosine phosphatase activity, and Sodium Bile acid symporter family
GCA_001661495_01072, GCA_001661495_01121, GCA_001661495_01327, GCA_001661495_01417, GCA_001661495_01871 -> tRNA aminoacylation
GCA_001661495_00134, GCA_001661495_00229, GCA_001661495_00230, GCA_001661495_00232, GCA_001661495_00670, GCA_001661495_00698, GCA_001661495_00699, GCA_001661495_00773, GCA_001661495_00774, GCA_001661495_00788, GCA_001661495_00912, GCA_001661495_00956, GCA_001661495_00958, GCA_001661495_00984, GCA_001661495_01023, GCA_001661495_01119, GCA_001661495_01148, GCA_001661495_01233, GCA_001661495_01436, GCA_001661495_01448, GCA_001661495_01586, GCA_001661495_01666, GCA_001661495_01680, GCA_001661495_02006, GCA_001661495_02014, GCA_001661495_02040, GCA_001661495_02067, GCA_001661495_02107, GCA_001661495_02396, GCA_001661495_02444, GCA_001661495_02471, GCA_001661495_02480, GCA_001661495_02490, GCA_001661495_02811, GCA_001661495_02812, GCA_001661495_02822, GCA_001661495_02903, GCA_001661495_02970, GCA_001661495_02994, GCA_001661495_03013, GCA_001661495_03281, GCA_001661495_03328, GCA_001661495_03344, GCA_001661495_03415, GCA_001661495_03422, GCA_001661495_03538, GCA_001661495_03696, GCA_001661495_03819, GCA_001661495_03825, GCA_001661495_03871, GCA_001661495_03878, GCA_001661495_04160, GCA_001661495_04226, GCA_001661495_04471, GCA_001661495_04479 -> Motif C-terminal to PAS motifs (likely to contribute to PAS structural domain), and His Kinase A (phosphoacceptor) domain
GCA_001661495_00134, GCA_001661495_00229, GCA_001661495_00230, GCA_001661495_00670, GCA_001661495_00698, GCA_001661495_00699, GCA_001661495_00773, GCA_001661495_00774, GCA_001661495_00912, GCA_001661495_00956, GCA_001661495_00958, GCA_001661495_00984, GCA_001661495_01023, GCA_001661495_01119, GCA_001661495_01148, GCA_001661495_01233, GCA_001661495_01436, GCA_001661495_01448, GCA_001661495_01586, GCA_001661495_01666, GCA_001661495_02006, GCA_001661495_02014, GCA_001661495_02040, GCA_001661495_02107, GCA_001661495_02396, GCA_001661495_02444, GCA_001661495_02471, GCA_001661495_02480, GCA_001661495_02490, GCA_001661495_02811, GCA_001661495_02812, GCA_001661495_02822, GCA_001661495_02903, GCA_001661495_02970, GCA_001661495_02994, GCA_001661495_03013, GCA_001661495_03281, GCA_001661495_03328, GCA_001661495_03344, GCA_001661495_03415, GCA_001661495_03422, GCA_001661495_03538, GCA_001661495_03696, GCA_001661495_03819, GCA_001661495_03871, GCA_001661495_03878, GCA_001661495_04160, GCA_001661495_04226, GCA_001661495_04471, GCA_001661495_04479 -> Motif C-terminal to PAS motifs (likely to contribute to PAS structural domain), and cheY-homologous receiver domain
GCA_001661495_00230, GCA_001661495_00670, GCA_001661495_00698, GCA_001661495_00699, GCA_001661495_00774, GCA_001661495_00956, GCA_001661495_00958, GCA_001661495_00984, GCA_001661495_01023, GCA_001661495_01119, GCA_001661495_01148, GCA_001661495_01233, GCA_001661495_01436, GCA_001661495_01448, GCA_001661495_01586, GCA_001661495_01666, GCA_001661495_02006, GCA_001661495_02014, GCA_001661495_02040, GCA_001661495_02107, GCA_001661495_02396, GCA_001661495_02444, GCA_001661495_02471, GCA_001661495_02480, GCA_001661495_02490, GCA_001661495_02811, GCA_001661495_02812, GCA_001661495_02822, GCA_001661495_02903, GCA_001661495_02970, GCA_001661495_02994, GCA_001661495_03013, GCA_001661495_03281, GCA_001661495_03328, GCA_001661495_03344, GCA_001661495_03415, GCA_001661495_03422, GCA_001661495_03696, GCA_001661495_03819, GCA_001661495_03871, GCA_001661495_03878, GCA_001661495_04226, GCA_001661495_04471, GCA_001661495_04479 -> Motif C-terminal to PAS motifs (likely to contribute to PAS structural domain), and His Kinase A (phosphoacceptor) domain
GCA_001661495_00230, GCA_001661495_00670, GCA_001661495_00698, GCA_001661495_00699, GCA_001661495_00774, GCA_001661495_00956, GCA_001661495_00984, GCA_001661495_01023, GCA_001661495_01119, GCA_001661495_01148, GCA_001661495_01233, GCA_001661495_01436, GCA_001661495_01586, GCA_001661495_01666, GCA_001661495_02006, GCA_001661495_02014, GCA_001661495_02040, GCA_001661495_02107, GCA_001661495_02396, GCA_001661495_02444, GCA_001661495_02471, GCA_001661495_02480, GCA_001661495_02490, GCA_001661495_02811, GCA_001661495_02822, GCA_001661495_02903, GCA_001661495_02970, GCA_001661495_02994, GCA_001661495_03013, GCA_001661495_03281, GCA_001661495_03328, GCA_001661495_03344, GCA_001661495_03415, GCA_001661495_03422, GCA_001661495_03696, GCA_001661495_03819, GCA_001661495_03871, GCA_001661495_03878, GCA_001661495_04471 -> Motif C-terminal to PAS motifs (likely to contribute to PAS structural domain), and His Kinase A (phosphoacceptor) domain
GCA_001661495_00230, GCA_001661495_00698, GCA_001661495_00699, GCA_001661495_00774, GCA_001661495_00956, GCA_001661495_00984, GCA_001661495_01023, GCA_001661495_01119, GCA_001661495_01148, GCA_001661495_01233, GCA_001661495_01436, GCA_001661495_01666, GCA_001661495_02006, GCA_001661495_02014, GCA_001661495_02444, GCA_001661495_02471, GCA_001661495_02480, GCA_001661495_02490, GCA_001661495_02811, GCA_001661495_02822, GCA_001661495_02903, GCA_001661495_02970, GCA_001661495_02994, GCA_001661495_03013, GCA_001661495_03281, GCA_001661495_03328, GCA_001661495_03344, GCA_001661495_03415, GCA_001661495_03696, GCA_001661495_03819, GCA_001661495_03871, GCA_001661495_03878, GCA_001661495_04471 -> Motif C-terminal to PAS motifs (likely to contribute to PAS structural domain), and His Kinase A (phosphoacceptor) domain
GCA_001661495_00230, GCA_001661495_00699, GCA_001661495_00774, GCA_001661495_00984, GCA_001661495_01023, GCA_001661495_01119, GCA_001661495_01148, GCA_001661495_01233, GCA_001661495_01666, GCA_001661495_02006, GCA_001661495_02014, GCA_001661495_02444, GCA_001661495_02471, GCA_001661495_02480, GCA_001661495_02490, GCA_001661495_02811, GCA_001661495_02903, GCA_001661495_02970, GCA_001661495_02994, GCA_001661495_03013, GCA_001661495_03281, GCA_001661495_03344, GCA_001661495_03415, GCA_001661495_03696, GCA_001661495_03819, GCA_001661495_03878, GCA_001661495_04471 -> His Kinase A (phosphoacceptor) domain, and Putative diguanylate phosphodiesterase
GCA_001661495_00230, GCA_001661495_00774, GCA_001661495_01023, GCA_001661495_01666, GCA_001661495_02006, GCA_001661495_02014, GCA_001661495_02444, GCA_001661495_02471, GCA_001661495_02480, GCA_001661495_02490, GCA_001661495_02811, GCA_001661495_02903, GCA_001661495_02970, GCA_001661495_03281, GCA_001661495_03344, GCA_001661495_03415, GCA_001661495_03819, GCA_001661495_03878, GCA_001661495_04471 -> His Kinase A (phosphoacceptor) domain
GCA_001661495_00774, GCA_001661495_01023, GCA_001661495_01666, GCA_001661495_02014, GCA_001661495_02471, GCA_001661495_02480, GCA_001661495_02490, GCA_001661495_02903, GCA_001661495_02970, GCA_001661495_03281, GCA_001661495_03415, GCA_001661495_03819, GCA_001661495_03878, GCA_001661495_04471 -> His Kinase A (phosphoacceptor) domain
GCA_001661495_01023, GCA_001661495_01666, GCA_001661495_02490, GCA_001661495_02903, GCA_001661495_02970, GCA_001661495_03415, GCA_001661495_03819, GCA_001661495_03878 -> Mixed, incl. Hpt domain, and Two component regulator propeller
GCA_001661495_00230, GCA_001661495_02006, GCA_001661495_02444, GCA_001661495_02811, GCA_001661495_03344 -> Histidine Phosphotransfer domain, and Sigma factor PP2C-like phosphatases
GCA_001661495_01580, GCA_001661495_02001, GCA_001661495_02858, GCA_001661495_04072, GCA_001661495_04132, GCA_001661495_04133 -> Mixed, incl. Putative tRNA binding domain, and phenylalanyl-tRNA aminoacylation
GCA_001661495_01685, GCA_001661495_02708, GCA_001661495_03057, GCA_001661495_04345, GCA_001661495_04415 -> Mixed, incl. LapD/MoxY periplasmic domain, and Cellular response to radiation
GCA_001661495_00585, GCA_001661495_00586, GCA_001661495_00725, GCA_001661495_00726, GCA_001661495_00988, GCA_001661495_00989, GCA_001661495_01100, GCA_001661495_01101, GCA_001661495_02977, GCA_001661495_02978, GCA_001661495_04440, GCA_001661495_04441 -> Two-component regulatory system, and Peptidyl-histidine modification
GCA_001661495_00725, GCA_001661495_00726, GCA_001661495_02977, GCA_001661495_02978, GCA_001661495_04440, GCA_001661495_04441 -> Two-component regulatory system, and Peptidyl-histidine modification
GCA_001661495_00100, GCA_001661495_00201, GCA_001661495_00334, GCA_001661495_00410, GCA_001661495_00722, GCA_001661495_00756, GCA_001661495_00759, GCA_001661495_00942, GCA_001661495_00974, GCA_001661495_01052, GCA_001661495_01076, GCA_001661495_01143, GCA_001661495_01788, GCA_001661495_01845, GCA_001661495_02108, GCA_001661495_02165, GCA_001661495_02166, GCA_001661495_02167, GCA_001661495_02168, GCA_001661495_02172, GCA_001661495_02173, GCA_001661495_02204, GCA_001661495_02481, GCA_001661495_02929, GCA_001661495_03007, GCA_001661495_03018, GCA_001661495_03406, GCA_001661495_03407, GCA_001661495_03408, GCA_001661495_03409, GCA_001661495_03410, GCA_001661495_03412, GCA_001661495_03426, GCA_001661495_03574, GCA_001661495_03942, GCA_001661495_04287, GCA_001661495_04320, GCA_001661495_04389 -> Taxis
GCA_001661495_00100, GCA_001661495_00201, GCA_001661495_00334, GCA_001661495_00410, GCA_001661495_00722, GCA_001661495_00759, GCA_001661495_00942, GCA_001661495_01052, GCA_001661495_01076, GCA_001661495_01143, GCA_001661495_01788, GCA_001661495_01845, GCA_001661495_02108, GCA_001661495_02165, GCA_001661495_02166, GCA_001661495_02167, GCA_001661495_02168, GCA_001661495_02172, GCA_001661495_02173, GCA_001661495_02204, GCA_001661495_02929, GCA_001661495_03018, GCA_001661495_03406, GCA_001661495_03407, GCA_001661495_03408, GCA_001661495_03409, GCA_001661495_03410, GCA_001661495_03412, GCA_001661495_03426, GCA_001661495_03574, GCA_001661495_03942, GCA_001661495_04287, GCA_001661495_04320 -> Taxis
GCA_001661495_00100, GCA_001661495_00201, GCA_001661495_00410, GCA_001661495_00759, GCA_001661495_00942, GCA_001661495_01076, GCA_001661495_01143, GCA_001661495_01845, GCA_001661495_02108, GCA_001661495_02165, GCA_001661495_02166, GCA_001661495_02167, GCA_001661495_02168, GCA_001661495_02172, GCA_001661495_02173, GCA_001661495_02204, GCA_001661495_02929, GCA_001661495_03018, GCA_001661495_03406, GCA_001661495_03407, GCA_001661495_03408, GCA_001661495_03409, GCA_001661495_03410, GCA_001661495_03412, GCA_001661495_03426, GCA_001661495_03574, GCA_001661495_03942, GCA_001661495_04287 -> Taxis, and Methyltransferase, chemotaxis proteins
GCA_001661495_00100, GCA_001661495_00942, GCA_001661495_01143, GCA_001661495_01845, GCA_001661495_02108, GCA_001661495_02165, GCA_001661495_02166, GCA_001661495_02167, GCA_001661495_02168, GCA_001661495_02172, GCA_001661495_02173, GCA_001661495_02204, GCA_001661495_02929, GCA_001661495_03018, GCA_001661495_03406, GCA_001661495_03407, GCA_001661495_03408, GCA_001661495_03409, GCA_001661495_03410, GCA_001661495_03412, GCA_001661495_03426, GCA_001661495_03574, GCA_001661495_04287 -> Taxis, and Methyltransferase, chemotaxis proteins
GCA_001661495_00100, GCA_001661495_01143, GCA_001661495_02108, GCA_001661495_02165, GCA_001661495_02166, GCA_001661495_02167, GCA_001661495_02168, GCA_001661495_02172, GCA_001661495_02173, GCA_001661495_02929, GCA_001661495_03018, GCA_001661495_03406, GCA_001661495_03407, GCA_001661495_03408, GCA_001661495_03409, GCA_001661495_03410, GCA_001661495_03412, GCA_001661495_03426 -> Mixed, incl. Two component signalling adaptor domain, and Protein deamination
GCA_001661495_01143, GCA_001661495_02165, GCA_001661495_02166, GCA_001661495_02167, GCA_001661495_02168, GCA_001661495_02172, GCA_001661495_02173, GCA_001661495_03407, GCA_001661495_03408, GCA_001661495_03409, GCA_001661495_03410, GCA_001661495_03412, GCA_001661495_03426 -> Two component signalling adaptor domain, and Protein deamination
GCA_001661495_02165, GCA_001661495_02166, GCA_001661495_02167, GCA_001661495_02168, GCA_001661495_02172, GCA_001661495_02173 -> Two component signalling adaptor domain, and Protein deamination
GCA_001661495_00787, GCA_001661495_01012, GCA_001661495_02099, GCA_001661495_02238, GCA_001661495_03278, GCA_001661495_03535, GCA_001661495_03536, GCA_001661495_03578, GCA_001661495_03579, GCA_001661495_04156 -> Helix_turn_helix, Lux Regulon
GCA_001661495_02099, GCA_001661495_02238, GCA_001661495_03578, GCA_001661495_03579, GCA_001661495_04156 -> Helix_turn_helix, Lux Regulon
GCA_001661495_00243, GCA_001661495_00315, GCA_001661495_00316, GCA_001661495_00464, GCA_001661495_00556, GCA_001661495_00844, GCA_001661495_01000, GCA_001661495_01097, GCA_001661495_01103, GCA_001661495_01137, GCA_001661495_01154, GCA_001661495_01234, GCA_001661495_01433, GCA_001661495_01488, GCA_001661495_01498, GCA_001661495_01946, GCA_001661495_02074, GCA_001661495_02225, GCA_001661495_02313, GCA_001661495_02488, GCA_001661495_02493, GCA_001661495_02704, GCA_001661495_02722, GCA_001661495_02723, GCA_001661495_02846, GCA_001661495_03002, GCA_001661495_03158, GCA_001661495_03293, GCA_001661495_03307, GCA_001661495_03491, GCA_001661495_03580, GCA_001661495_03581, GCA_001661495_03619, GCA_001661495_03628, GCA_001661495_03762, GCA_001661495_03826, GCA_001661495_03943, GCA_001661495_04066, GCA_001661495_04115, GCA_001661495_04158, GCA_001661495_04318, GCA_001661495_04405 -> Mixed, incl. RNA catabolic process, and Protein peptidyl-prolyl isomerization
GCA_001661495_00243, GCA_001661495_00315, GCA_001661495_00316, GCA_001661495_00464, GCA_001661495_00556, GCA_001661495_00844, GCA_001661495_01103, GCA_001661495_01137, GCA_001661495_01154, GCA_001661495_01234, GCA_001661495_01488, GCA_001661495_01946, GCA_001661495_02074, GCA_001661495_02225, GCA_001661495_02313, GCA_001661495_02488, GCA_001661495_02493, GCA_001661495_02704, GCA_001661495_02723, GCA_001661495_02846, GCA_001661495_03158, GCA_001661495_03293, GCA_001661495_03307, GCA_001661495_03580, GCA_001661495_03628, GCA_001661495_03826, GCA_001661495_03943, GCA_001661495_04066, GCA_001661495_04115, GCA_001661495_04158, GCA_001661495_04318, GCA_001661495_04405 -> Mixed, incl. RNA catabolic process, and Protein peptidyl-prolyl isomerization
GCA_001661495_00556, GCA_001661495_00844, GCA_001661495_01103, GCA_001661495_01137, GCA_001661495_01154, GCA_001661495_01234, GCA_001661495_01488, GCA_001661495_01946, GCA_001661495_02074, GCA_001661495_02225, GCA_001661495_02313, GCA_001661495_02488, GCA_001661495_02493, GCA_001661495_02704, GCA_001661495_02846, GCA_001661495_03158, GCA_001661495_03307, GCA_001661495_03826, GCA_001661495_03943, GCA_001661495_04066, GCA_001661495_04115, GCA_001661495_04318, GCA_001661495_04405 -> Mixed, incl. RNA helicase activity, and Protein peptidyl-prolyl isomerization
GCA_001661495_00024, GCA_001661495_01633, GCA_001661495_02030, GCA_001661495_02851, GCA_001661495_03211, GCA_001661495_03641 -> CSS motif domain associated with EAL , and Cell-substrate adhesion
GCA_001661495_00556, GCA_001661495_00844, GCA_001661495_01103, GCA_001661495_01137, GCA_001661495_01154, GCA_001661495_01234, GCA_001661495_01488, GCA_001661495_01946, GCA_001661495_02225, GCA_001661495_02313, GCA_001661495_02488, GCA_001661495_02704, GCA_001661495_03307, GCA_001661495_03826, GCA_001661495_04066, GCA_001661495_04115, GCA_001661495_04318, GCA_001661495_04405 -> RNA helicase activity, and Protein peptidyl-prolyl isomerization
GCA_001661495_00556, GCA_001661495_00844, GCA_001661495_01103, GCA_001661495_01154, GCA_001661495_01234, GCA_001661495_02313, GCA_001661495_03307, GCA_001661495_03826, GCA_001661495_04066, GCA_001661495_04115, GCA_001661495_04318, GCA_001661495_04405 -> RNA helicase activity, and Protein peptidyl-prolyl isomerization
GCA_001661495_01193, GCA_001661495_01194, GCA_001661495_01195, GCA_001661495_01196, GCA_001661495_01197, GCA_001661495_01198, GCA_001661495_01199, GCA_001661495_01200, GCA_001661495_01201, GCA_001661495_01202, GCA_001661495_01210, GCA_001661495_01211, GCA_001661495_01212, GCA_001661495_01213, GCA_001661495_01214, GCA_001661495_01216, GCA_001661495_01218, GCA_001661495_01219, GCA_001661495_01220, GCA_001661495_01221, GCA_001661495_01222, GCA_001661495_01225, GCA_001661495_01226, GCA_001661495_01227, GCA_001661495_01228, GCA_001661495_01229, GCA_001661495_02109, GCA_001661495_02110, GCA_001661495_02111, GCA_001661495_02112, GCA_001661495_02113, GCA_001661495_02114, GCA_001661495_02115, GCA_001661495_02116, GCA_001661495_02117, GCA_001661495_02118, GCA_001661495_02119, GCA_001661495_02146, GCA_001661495_02147, GCA_001661495_02148, GCA_001661495_02149, GCA_001661495_02150, GCA_001661495_02151, GCA_001661495_02152, GCA_001661495_02153, GCA_001661495_02155, GCA_001661495_02156, GCA_001661495_02157, GCA_001661495_02158, GCA_001661495_02159, GCA_001661495_02160, GCA_001661495_02161 -> Bacterial-type flagellum basal body, and Bacterial-type flagellum organization
